# Ribosome - Aromatoleum petrolei
KEGG pathway apet03010
Organism: Aromatoleum petrolei (Prokaryotes > Bacteria > Betaproteobacteria > Aromatoleum)
The steps and any description are KEGG's general ones. This genome's genes are matched to them by orthology.
Class: Genetic Information Processing > Translation

## Genes
ToN1_12155: 16S ribosomal RNA [K01977]
ToN1_31431: 16S ribosomal RNA [K01977]
ToN1_36001: 16S ribosomal RNA [K01977]
ToN1_39761: 16S ribosomal RNA [K01977]
ToN1_12152: 23S ribosomal RNA [K01980]
ToN1_31434: 23S ribosomal RNA [K01980]
ToN1_36004: 23S ribosomal RNA [K01980]
ToN1_39771: 23S ribosomal RNA [K01980]
ToN1_12151: 5S ribosomal RNA [K01985]
ToN1_31435: 5S ribosomal RNA [K01985]
ToN1_36005: 5S ribosomal RNA [K01985]
ToN1_39772: 5S ribosomal RNA [K01985]
rpsA (ToN1_15250): 30S ribosomal protein S1 [K02945]
rpsB (ToN1_01290): 30S ribosomal protein S2 [K02967]
rpsC (ToN1_19600): 30S ribosomal protein S3 [K02982]
rpsD (ToN1_19420): 30S ribosomal protein S4 [K02986]
rpsE (ToN1_19490): 30S ribosomal protein S5 [K02988]
rpsF (ToN1_31390): 30S ribosomal protein S6 [K02990]
rpsG (ToN1_19700): 30S ribosomal protein S7 [K02992]
rpsH (ToN1_19520): 30S ribosomal protein S8 [K02994]
rpsI (ToN1_35950): 30S ribosomal protein S9 [K02996]
rpsJ (ToN1_19670): 30S ribosomal protein S10 [K02946]
rpsK (ToN1_19430): 30S ribosomal protein S11 [K02948]
rpsL (ToN1_19710): 30S ribosomal protein S12 [K02950]
rpsM (ToN1_19440): 30S ribosomal protein S13 [K02952]
rpsN (ToN1_19530): 30S ribosomal protein S14 [K02954]
rpsO (ToN1_08190): 30S ribosomal protein S15 [K02956]
rpsP (ToN1_14470): 30S ribosomal protein S16 [K02959]
rpsQ (ToN1_19570): 30S ribosomal protein S17 [K02961]
rpsR (ToN1_31410): 30S ribosomal protein S18 [K02963]
rpsS (ToN1_19620): 30S ribosomal protein S19 [K02965]
rpsT (ToN1_36630): 30S ribosomal protein S20 [K02968]
rpsU (ToN1_10630): 30S ribosomal protein S21 [K02970]
rplA (ToN1_19760): 50S ribosomal protein L1 [K02863]
rplB (ToN1_19630): 50S ribosomal protein L2 [K02886]
rplC (ToN1_19660): 50S ribosomal protein L3 [K02906]
rplD (ToN1_19650): 50S ribosomal protein L4 [K02926]
rplE (ToN1_19540): 50S ribosomal protein L5 [K02931]
rplF (ToN1_19510): 50S ribosomal protein L6 [K02933]
rplI (ToN1_31420): 50S ribosomal protein L9 [K02939]
rplJ (ToN1_19750): 50S ribosomal protein L10 [K02864]
rplK (ToN1_19770): 50S ribosomal protein L11 [K02867]
rplL (ToN1_19740): 50S ribosomal protein L7/L12 [K02935]
rplM (ToN1_35940): 50S ribosomal protein L13 [K02871]
rplN (ToN1_19560): 50S ribosomal protein L14 [K02874]
rplO (ToN1_19470): 50S ribosomal protein L15 [K02876]
rplP (ToN1_19590): 50S ribosomal protein L16 [K02878]
rplQ (ToN1_19390): 50S ribosomal protein L17 [K02879]
rplR (ToN1_19500): 50S ribosomal protein L18 [K02881]
rplS (ToN1_14500): 50S ribosomal protein L19 [K02884]
rplT (ToN1_15050): 50S ribosomal protein L20 [K02887]
rplU (ToN1_11750): 50S ribosomal protein L21 [K02888]
rplV (ToN1_19610): 50S ribosomal protein L22 [K02890]
rplW (ToN1_19640): 50S ribosomal protein L23 [K02892]
rplX (ToN1_19550): 50S ribosomal protein L24 [K02895]
rplY (ToN1_31800): 50S ribosomal protein L25 [K02897]
rpmA (ToN1_11760): 50S ribosomal protein L27 [K02899]
rpmB (ToN1_11190): 50S ribosomal protein L28 [K02902]
rpmC (ToN1_19580): 50S ribosomal protein L29 [K02904]
rpmD (ToN1_19480): 50S ribosomal protein L30 [K02907]
rpmE (ToN1_38720): 50S ribosomal protein L31 [K02909]
rpmF (ToN1_10060): 50S ribosomal protein L32 [K02911]
rpmG (ToN1_11200): 50S ribosomal protein L33 [K02913]
rpmH (ToN1_25330): 50S ribosomal protein L34 [K02914]
rpmI (ToN1_15060): 50S ribosomal protein L35 [K02916]
